Target: Cpeb3
Organism: Mus musculus (translated from human by orthology)
Evidence: text mining, prediction, high-throughput screens or automatic expansion of pathway diagrams; not curated as such by hand
Identifier: A0A0R4J102

Text-mined or predicted regulation:
E2f4 (Transcription factor E2F4) regulates transcription of Cpeb3 [HTRIdb, PAZAR, DoRothEA confidence D; PMID 17531812]
Stat1 regulates transcription of Cpeb3 [PAZAR, DoRothEA confidence D; PMID 17558387]
Transcription factors without a cited paper, each regulates transcription of Cpeb3: Cebpa, Ctcf, E2f1, Egr1, Esr1, Ets1, Fos, Foxa1, Gata2, Gata3, Hnf4a, Mitf, Spi1, Tal1, Tfap2c [PAZAR, DoRothEA confidence D]; Elf5, Nrf1, Six5 [ReMap, DoRothEA confidence D]